Lipopolysaccharide Biosynthesis / Recycling in Woodsholea maritima DSM 17123
Subsystem of EMBL GEMs Woodsholea maritima DSM 17123, a genome-scale metabolic model of Woodsholea maritima DSM 17123. It holds 19 reactions and 11 genes.
The model file names no subsystems; reactions are grouped by the subsystem or pathway that their identifiers have in BiGG, VMH, KEGG or MetaCyc, so a group may be only a fragment of its pathway.

- D-Arabinose 5-phosphate + H2O + Phosphoenolpyruvate -> 3-Deoxy-D-manno-octulosonate 8-phosphate + Phosphate in the cytosol. 3-deoxy -D-manno-octulosonic -acid 8-phosphate synthase (EC 2.5.1.55), encoded by WP_019961755.1.
- H2O + 3-Deoxy-D-manno-octulosonate 8-phosphate -> 3-Deoxy-D-manno-2-octulosonate + Phosphate in the cytosol. 3-deoxy-manno-octulosonate-8-phosphatase (EC 3.1.3.45), no gene assigned.
- CTP + 3-Deoxy-D-manno-2-octulosonate -> CMP-3-deoxy-D-manno-octulosonate + Diphosphate in the cytosol. 3-deoxy-manno-octulosonate cytidylyltransferase (EC 2.7.7.38), encoded by WP_019961002.1.
- CMP-3-deoxy-D-manno-octulosonate + 2,3,2'3'-Tetrakis(beta-hydroxymyristoyl)-D-glucosaminyl-1,6-beta-D-glucosamine 1,4'-bisphosphate -> CMP + H+ + KDO-lipid IV(A) in the cytosol. 3-deoxy-D-manno-octulosonic acid transferase (EC 2.4.99.12), encoded by WP_019959824.1.
- CMP-3-deoxy-D-manno-octulosonate + KDO-lipid IV(A) -> CMP + H+ + KDO(2)-lipid IV(A) in the cytosol. 3-deoxy-D-manno-octulosonic acid transferase (EC 2.4.99.13), encoded by WP_019959824.1.
- Dodecanoyl-ACP (n-C12:0ACP) + KDO(2)-lipid IV(A) -> Acyl carrier protein + KDO(2)-lipid IV(A) with laurate in the cytosol. Endotoxin Synthesis (lauroyl transferase) (EC 2.3.1.241), encoded by WP_019959826.1.
- (R)-3-Hydroxytetradecanoyl-[acyl-carrier protein] + UDP-N-acetyl-D-glucosamine <-> Acyl carrier protein + UDP-3-O-(3-hydroxytetradecanoyl)-N-acetylglucosamine in the cytosol. UDP-N-acetylglucosamine acyltransferase (EC 2.3.1.129), encoded by WP_019961847.1 or (WP_019961847.1 and WP_019962063.1).
- H2O + UDP-3-O-(3-hydroxytetradecanoyl)-N-acetylglucosamine -> Acetate + UDP-3-O-(3-hydroxytetradecanoyl)-D-glucosamine in the cytosol. UDP-3-O-acetylglucosamine deacetylase (EC 3.5.1.108), encoded by WP_019959698.1.
- (R)-3-Hydroxytetradecanoyl-[acyl-carrier protein] + UDP-3-O-(3-hydroxytetradecanoyl)-D-glucosamine -> Acyl carrier protein + H+ + UDP-2,3-bis(3-hydroxytetradecanoyl)glucosamine in the cytosol. UDP-3-O-(3-hydroxymyristoyl)glucosamine acyltransferase (EC 2.3.1.191), no gene assigned.
- 2,3-Bis(3-hydroxytetradecanoyl)-beta-D-glucosaminyl 1-phosphate + UDP-2,3-bis(3-hydroxytetradecanoyl)glucosamine -> H+ + Lipid A Disaccharide + UDP in the cytosol. Lipid A disaccaride synthase (EC 2.4.1.182), encoded by WP_019961845.1.
- ATP + Lipid A Disaccharide -> ADP + H+ + 2,3,2'3'-Tetrakis(beta-hydroxymyristoyl)-D-glucosaminyl-1,6-beta-D-glucosamine 1,4'-bisphosphate in the cytosol. Tetraacyldisaccharide 4'kinase (EC 2.7.1.130), encoded by WP_019959825.1.
- H2O + UDP-2,3-bis(3-hydroxytetradecanoyl)glucosamine -> 2 H+ + 2,3-Bis(3-hydroxytetradecanoyl)-beta-D-glucosaminyl 1-phosphate + UMP in the cytosol. UDP-sugar hydrolase (EC 3.6.1.54), no gene assigned.
- KDO(2)-lipid IV(A) with laurate + Myristoyl-ACP (n-C14:0ACP) -> Acyl carrier protein + KDO(2)-lipid (A) in the cytosol. Endotoxin Synthesis (myristoyl transferase) (EC 2.3.1.243), no gene assigned.
- ATP [cytosol] + H2O [cytosol] + KDO(2)-lipid (A) [cytosol] -> ADP [cytosol] + H+ [cytosol] + Phosphate [cytosol] + KDO(2)-lipid (A) [periplasm]. Lipid A transport via ABC system (periplasm), encoded by WP_019961472.1 or WP_083918347.1.
- KDO(2)-lipid (A) [periplasm] -> KDO(2)-lipid (A) [extracellular space]. Lipid A transport via vector (periplasm to extracellular), no gene assigned.
- Undecaprenyl phosphate + UDPgalactose -> UMP + Undecaprenyl-diphosphate-galactose in the cytosol. Galactosyltransferase LPS O antigen biosynthesis, no gene assigned.
- DTDP-L-rhamnose + Undecaprenyl-diphosphate-galactose -> DTDP + H+ + Undecaprenyl-diphosphate-galactose-rhamnose in the cytosol. Rhamnosyl transferase LPS O antigen biosynthesis, no gene assigned.
- GDP-D-mannose + Undecaprenyl-diphosphate-galactose-rhamnose -> GDP + H+ + Undecaprenyl-diphosphate-galactose-rhamnose-mannose in the cytosol. Mannosyl transferase LPS O antigen biosynthesis, no gene assigned.
- Undecaprenyl-diphosphate-galactose-rhamnose-mannose + CDP-abequose -> CDP + H+ + Undecaprenyl diphosphate galactose-rhamnose-mannose-abequose in the cytosol. Abequosyl transferase LPS O antigen biosynthesis, no gene assigned.

Genes: WP_019959826.1, WP_019961002.1, WP_019961755.1, WP_019961472.1, WP_083918347.1, WP_019961845.1, WP_019959824.1, WP_019959825.1, WP_019961847.1, WP_019962063.1, WP_019959698.1